Phytohormone action > jasmonic acid > conjugation and degradation
Carpinus fangiana, MapMan bin assignment (PLAZA 5.0)

Identifier: 11.7.3
Parent bin: Phytohormone action > jasmonic acid
Child terms with annotated genes: Phytohormone action > jasmonic acid > conjugation and degradation > SAM-dependent carboxyl methyltransferase (1); Phytohormone action > jasmonic acid > conjugation and degradation > jasmonoyl-amino acid synthetase (JAR1) (1); Phytohormone action > jasmonic acid > conjugation and degradation > jasmonoyl-amino acid carboxylase (1); Phytohormone action > jasmonic acid > conjugation and degradation > jasmonoyl-amino acid hydroxylase (1)

Phytohormone action > jasmonic acid > conjugation and degradation > SAM-dependent carboxyl methyltransferase (1):
- Cfa013862

Phytohormone action > jasmonic acid > conjugation and degradation > jasmonoyl-amino acid synthetase (JAR1) (1):
- Cfa003829

Phytohormone action > jasmonic acid > conjugation and degradation > jasmonoyl-amino acid carboxylase (1):
Cfa010054

Phytohormone action > jasmonic acid > conjugation and degradation > jasmonoyl-amino acid hydroxylase (1):
Cfa018833
